Protein biosynthesis > ribosome biogenesis > small ribosomal subunit (SSU) > SSU proteome > component RPS9
Panicum hallii, MapMan bin assignment (PLAZA 5.0)

Identifier: 17.1.3.1.10
Parent bin: Protein biosynthesis > ribosome biogenesis > small ribosomal subunit (SSU) > SSU proteome

Genes assigned to this bin (3):
- Pahal.2G455900
- Pahal.3G433400
- Pahal.9G447800
